ATP biosynthesis

Organism: Sphagnum fallax
Source: SfallaxCyc enzyme list, placed on PMN pathways by enzyme name (computationally predicted pathway/genome database)

Reactions in order:
1. ADP [in] + phosphate [in] + 4 H+ [out] <=> ATP [in] + H2O [in] + 3 H+ [in] (EC 7.1.2.2; ATPSYN-RXN; location: inner membrane (sensu Gram-negative Bacteria))
   enzyme: ATP synthase, encoded by Sphfalx06G036500, Sphfalx12G096800, Sphfalx05G134600, Sphfalx01G046700, Sphfalx06G002000, Sphfalx13G083200, Sphfalx13G110100, Sphfalx07G010600, Sphfalx07G071600, Sphfalx15G061200, Sphfalx07G099700, Sphfalx07G099800, Sphfalx01G178000, Sphfalx07G108000, Sphfalx02G007400, Sphfalx02G045400, Sphfalx02G055300, Sphfalx08G074800, Sphfalx02G140900, Sphfalx08G137100, Sphfalx08G149700, Sphfalx09G102300, Sphfalx03G037200, Sphfalx03G037300, Sphfalx10G023000, Sphfalx04G039100, Sphfalx18G000300, Sphfalx04G046300, Sphfalx18G017400, Sphfalx11G022000, Sphfalx18G064200, Sphfalx11G074300, Sphfalx11G114200, Sphfalx04G143700, Sphfalx19G028600, Sphfalx12G041800, Sphfalx05G039600, Sphfalx20G011000

Genes (38): Sphfalx06G036500, Sphfalx12G096800, Sphfalx05G134600, Sphfalx01G046700, Sphfalx06G002000, Sphfalx13G083200, Sphfalx13G110100, Sphfalx07G010600, Sphfalx07G071600, Sphfalx15G061200, Sphfalx07G099700, Sphfalx07G099800, Sphfalx01G178000, Sphfalx07G108000, Sphfalx02G007400, Sphfalx02G045400, Sphfalx02G055300, Sphfalx08G074800, Sphfalx02G140900, Sphfalx08G137100, Sphfalx08G149700, Sphfalx09G102300, Sphfalx03G037200, Sphfalx03G037300, Sphfalx10G023000, Sphfalx04G039100, Sphfalx18G000300, Sphfalx04G046300, Sphfalx18G017400, Sphfalx11G022000, Sphfalx18G064200, Sphfalx11G074300, Sphfalx11G114200, Sphfalx04G143700, Sphfalx19G028600, Sphfalx12G041800, Sphfalx05G039600, Sphfalx20G011000

Identifier: PWY-7980
Pathway class: Generation of Precursor Metabolites and Energy
Linked pathways: ATP -> adenosine deoxyribonucleotides de novo biosynthesis II; ADP -> adenosine ribonucleotides de novo biosynthesis
Evidence in the reference record: experimental
